Organism: Serendipita indica DSM 11827. Proteins placed by automatic annotation (unreviewed entries).

Sub-pathway: xanthine from guanine
Step 1 of 1: guanine deaminase (EC 3.5.4.3). Genes: PIIN_08749 (G4TTY7)
  guanine + H2O + H(+) = xanthine + NH4(+) [RHEA:14665]

Pathway: guanine degradation (purine metabolism) in Serendipita indica DSM 11827.
